Protein glycosylation in Ifrita kowaldi

Class: Protein modification. Proteins placed by automatic annotation (unreviewed entries).

Member: alpha-1,3-mannosyl-glycoprotein 2-beta-N-acetylglucosaminyltransferase (EC 2.4.1.101). Genes: Mgat1 (IFRKOW_R14824, A0A7K6PRI2)
  N(4)-(alpha-D-Man-(1->3)-[alpha-D-Man-(1->3)-[alpha-D-Man-(1->6)]-alpha-D-Man-(1->6)]-beta-D-Man-(1->4)-beta-D-GlcNAc-(1->4)-beta-D-GlcNAc)-L-asparaginyl-[protein] (N-glucan mannose isomer 5A1,2) + UDP-N-acetyl-alpha-D-glucosamine = N(4)-{beta-D-GlcNAc-(1->2)-alpha-D-Man-(1->3)-[alpha-D-Man-(1->3)-[alpha-D-Man-(1->6)]-alpha-D-Man-(1->6)]-beta-D-Man-(1->4)-beta-D-GlcNAc-(1->4)-beta-D-GlcNAc}-L-asparaginyl-[protein] + UDP + H(+) [RHEA:11456]
Member: glycoprotein 6-alpha-L-fucosyltransferase (EC 2.4.1.68). Genes: Fut8 (IFRKOW_R07691, A0A7K6PWJ2)
  N(4)-{beta-D-GlcNAc-(1->2)-alpha-D-Man-(1->3)-[beta-D-GlcNAc-(1->2)-alpha-D-Man-(1->6)]-beta-D-Man-(1->4)-beta-D-GlcNAc-(1->4)-beta-D-GlcNAc}-L-asparaginyl-[protein] + GDP-beta-L-fucose = an N(4)-{beta-D-GlcNAc-(1->2)-alpha-D-Man-(1->3)-[beta-D-GlcNAc-(1->2)-alpha-D-Man-(1->6)]-beta-D-Man-(1->4)-beta-D-GlcNAc-(1->4)-[alpha-L-Fuc-(1->6)]-beta-D-GlcNAc}-L-asparaginyl-[protein] + GDP + H(+) [RHEA:12985]
Member: UDP-N-acetylglucosamine--dolichyl-phosphate N-acetylglucosaminephosphotransferase (EC 2.7.8.15). Genes: Dpagt1 (IFRKOW_R14617, A0A7K6PTI2)
  a di-trans,poly-cis-dolichyl phosphate + UDP-N-acetyl-alpha-D-glucosamine = an N-acetyl-alpha-D-glucosaminyl-diphospho-di-trans,poly-cis-dolichol + UMP [RHEA:13289]
Member: dolichyldiphosphatase (EC 3.6.1.43). Genes: Dolpp1 (IFRKOW_R00244, A0A7K6P2P7)
  a di-trans,poly-cis-dolichyl diphosphate + H2O = a di-trans,poly-cis-dolichyl phosphate + phosphate + H(+) [RHEA:14385]
Member: xylosylprotein 4-beta-galactosyltransferase (EC 2.4.1.133). Genes: B4galt7 (IFRKOW_R10123, A0A7K6PEV1)
  3-O-(beta-D-xylosyl)-L-seryl-[protein] + UDP-alpha-D-galactose = 3-O-(beta-D-galactosyl-(1->4)-beta-D-xylosyl)-L-seryl-[protein] + UDP + H(+) [RHEA:15297]
Member: N-acetylgalactosaminide beta-1,3-galactosyltransferase (EC 2.4.1.122). Genes: C1galt1 (IFRKOW_R03748, A0A7K6PKP6)
  an N-acetyl-alpha-D-galactosaminyl derivative + UDP-alpha-D-galactose = a beta-D-galactosyl-(1->3)-N-acetyl-alpha-D-galactosaminyl derivative + UDP + H(+) [RHEA:15621]
Member: alpha-1,6-mannosyl-glycoprotein 6-beta-N-acetylglucosaminyltransferase (EC 2.4.1.155). Genes: Mgat5_1 (IFRKOW_R09578, A0A7K6PRK5), Mgat5b (IFRKOW_R11524, A0A7K6Q2F7)
  N(4)-{beta-D-GlcNAc-(1->2)-[beta-D-GlcNAc-(1->4)]-alpha-D-Man-(1->3)-[beta-D-GlcNAc-(1->2)-alpha-D-Man-(1->6)]-beta-D-Man-(1->4)-beta-D-GlcNAc-(1->4)-beta-D-GlcNAc}-L-asparaginyl-[protein] + UDP-N-acetyl-alpha-D-glucosamine = N(4)-{beta-D-GlcNAc-(1->2)-[beta-D-GlcNAc-(1->4)]-alpha-D-Man-(1->3)-[beta-D-GlcNAc-(1->2)-[beta-D-GlcNAc-(1->6)]-alpha-D-Man-(1->6)]-beta-D-Man-(1->4)-beta-D-GlcNAc-(1->4)-beta-D-GlcNAc}-L-asparaginyl-[protein] + UDP + H(+) [RHEA:16921]
Member: dolichyl-phosphate-mannose--protein mannosyltransferase (EC 2.4.1.109). Genes: Pomt1 (IFRKOW_R13633, A0A7K6P7H2)
  a di-trans,poly-cis-dolichyl beta-D-mannosyl phosphate + L-seryl-[protein] = 3-O-(alpha-D-mannosyl)-L-seryl-[protein] + a di-trans,poly-cis-dolichyl phosphate + H(+) [RHEA:17377]
  a di-trans,poly-cis-dolichyl beta-D-mannosyl phosphate + L-threonyl-[protein] = 3-O-(alpha-D-mannosyl)-L-threonyl-[protein] + a di-trans,poly-cis-dolichyl phosphate + H(+) [RHEA:53396]
Member: N-acetyllactosamine synthase (EC 2.4.1.90). Genes: B4galt4 (IFRKOW_R13989, A0A7K6P6W9), B4galt2 (IFRKOW_R10945, A0A7K6P7N0), B4galt1 (IFRKOW_R02545, A0A7K6PTN2)
  N-acetyl-D-glucosamine + UDP-alpha-D-galactose = beta-D-galactosyl-(1->4)-N-acetyl-D-glucosamine + UDP + H(+) [RHEA:17745]
Member: dolichyl-phosphate beta-D-mannosyltransferase (EC 2.4.1.83). Genes: Dpm1 (IFRKOW_R09637, A0A7K6PNU5)
  a di-trans,poly-cis-dolichyl phosphate + GDP-alpha-D-mannose = a di-trans,poly-cis-dolichyl beta-D-mannosyl phosphate + GDP [RHEA:21184]
Member: dolichyl-diphosphooligosaccharide--protein glycotransferase (EC 2.4.99.18). Genes: Stt3b (IFRKOW_R02056, A0A7K6P300), Stt3a (IFRKOW_R12785, A0A7K6Q6X6)
  a di-trans,poly-cis-dolichyl diphosphooligosaccharide + L-asparaginyl-[protein] = N(4)-(oligosaccharide-(1->4)-N-acetyl-beta-D-glucosaminyl-(1->4)-N-acetyl-beta-D-glucosaminyl)-L-asparaginyl-[protein] + a di-trans,poly-cis-dolichyl diphosphate + H(+) [RHEA:22980]
Member: galactosylgalactosylxylosylprotein 3-beta-glucuronosyltransferase (EC 2.4.1.135). Genes: B3gat1_0 (IFRKOW_R04903, A0A7K6P751), B3gat1_1 (IFRKOW_R04497, A0A7K6PEB2)
  3-O-(beta-D-galactosyl-(1->3)-beta-D-galactosyl-(1->4)-beta-D-xylosyl)-L-seryl-[protein] + UDP-alpha-D-glucuronate = 3-O-(beta-D-GlcA-(1->3)-beta-D-Gal-(1->3)-beta-D-Gal-(1->4)-beta-D-Xyl)-L-seryl-[protein] + UDP + H(+) [RHEA:24168]
Member: GDP-Man:Man1GlcNAc2-PP-dolichol alpha-1,3-mannosyltransferase (EC 2.4.1.132); GDP-Man:Man2GlcNAc2-PP-dolichol alpha-1,6-mannosyltransferase (EC 2.4.1.257). Genes: Alg2 (IFRKOW_R06977, A0A7K6PLS1)
  a beta-D-Man-(1->4)-beta-D-GlcNAc-(1->4)-alpha-D-GlcNAc-diphospho-di-trans,poly-cis-dolichol + GDP-alpha-D-mannose = an alpha-D-Man-(1->3)-beta-D-Man-(1->4)-beta-D-GlcNAc-(1->4)-alpha-D-GlcNAc-diphospho-di-trans,poly-cis-dolichol + GDP + H(+) [RHEA:29515]
  an alpha-D-Man-(1->3)-beta-D-Man-(1->4)-beta-D-GlcNAc-(1->4)-alpha-D-GlcNAc-diphospho-di-trans,poly-cis-dolichol + GDP-alpha-D-mannose = an alpha-D-Man-(1->3)-[alpha-D-Man-(1->6)]-beta-D-Man-(1->4)-beta-D-GlcNAc-(1->4)-alpha-D-GlcNAc-diphospho-di-trans,poly-cis-dolichol + GDP + H(+) [RHEA:29519]
Member: GDP-Man:Man3GlcNAc2-PP-dolichol alpha-1,2-mannosyltransferase (EC 2.4.1.131). Genes: Alg11 (IFRKOW_R06927, A0A7K6PW83)
  an alpha-D-Man-(1->3)-[alpha-D-Man-(1->6)]-beta-D-Man-(1->4)-beta-D-GlcNAc-(1->4)-alpha-D-GlcNAc-diphospho-di-trans,poly-cis-dolichol + 2 GDP-alpha-D-mannose = an alpha-D-Man-(1->2)-alpha-D-Man-(1->2)-alpha-D-Man-(1->3)-[alpha-D-Man-(1->6)]-beta-D-Man-(1->4)-beta-D-GlcNAc-(1->4)-alpha-D-GlcNAc-diphospho-di-trans,poly-cis-dolichol + 2 GDP + 2 H(+) [RHEA:29523]
Member: dolichyl-P-Man:Man5GlcNAc2-PP-dolichol alpha-1,3-mannosyltransferase (EC 2.4.1.258). Genes: Alg3 (IFRKOW_R05783, A0A7K6Q0M4)
  an alpha-D-Man-(1->2)-alpha-D-Man-(1->2)-alpha-D-Man-(1->3)-[alpha-D-Man-(1->6)]-beta-D-Man-(1->4)-beta-D-GlcNAc-(1->4)-alpha-D-GlcNAc-diphospho-di-trans,poly-cis-dolichol + a di-trans,poly-cis-dolichyl beta-D-mannosyl phosphate = an alpha-D-Man-(1->2)-alpha-D-Man-(1->2)-alpha-D-Man-(1->3)-[alpha-D-Man-(1->3)-alpha-D-Man-(1->6)]-beta-D-Man-(1->4)-beta-D-GlcNAc-(1->4)-alpha-D-GlcNAc-diphospho-di-trans,poly-cis-dolichol + a di-trans,poly-cis-dolichyl phosphate + H(+) [RHEA:29527]
Member: dolichyl-P-Man:Man7GlcNAc2-PP-dolichol alpha-1,6-mannosyltransferase (EC 2.4.1.260). Genes: Alg12 (IFRKOW_R08850, A0A7K6PFI7)
  an alpha-D-Man-(1->2)-alpha-D-Man-(1->2)-alpha-D-Man-(1->3)-[alpha-D-Man-(1->2)-alpha-D-Man-(1->3)-alpha-D-Man-(1->6)]-beta-D-Man-(1->4)-beta-D-GlcNAc-(1->4)-alpha-D-GlcNAc-diphospho-di-trans,poly-cis-dolichol + a di-trans,poly-cis-dolichyl beta-D-mannosyl phosphate = an alpha-D-Man-(1->2)-alpha-D-Man-(1->2)-alpha-D-Man-(1->3)-[alpha-D-Man-(1->2)-alpha-D-Man-(1->3)-[alpha-D-Man-(1->6)]-alpha-D-Man-(1->6)]-beta-D-Man-(1->4)-beta-D-GlcNAc-(1->4)-alpha-D-GlcNAc-diphospho-di-trans,poly-cis-dolichol + a di-trans,poly-cis-dolichyl phosphate + H(+) [RHEA:29535]
Member: dolichyl-P-Glc:Man9GlcNAc2-PP-dolichol alpha-1,3-glucosyltransferase (EC 2.4.1.267). Genes: Alg6 (IFRKOW_R08199, A0A7K6Q0N7)
  an alpha-D-Man-(1->2)-alpha-D-Man-(1->2)-alpha-D-Man-(1->3)-[alpha-D-Man-(1->2)-alpha-D-Man-(1->3)-[alpha-D-Man-(1->2)-alpha-D-Man-(1->6)]-alpha-D-Man-(1->6)]-beta-D-Man-(1->4)-beta-D-GlcNAc-(1->4)-alpha-D-GlcNAc-diphospho-di-trans,poly-cis-dolichol + a di-trans,poly-cis-dolichyl beta-D-glucosyl phosphate = an alpha-D-Glc-(1->3)-alpha-D-Man-(1->2)-alpha-D-Man-(1->2)-alpha-D-Man-(1->3)-[alpha-D-Man-(1->2)-alpha-D-Man-(1->3)-[alpha-D-Man-(1->2)-alpha-D-Man-(1->6)]-alpha-D-Man-(1->6)]-beta-D-Man-(1->4)-beta-D-GlcNAc-(1->4)-alpha-D-GlcNAc-diphospho-di-trans,poly-cis-dolichol + a di-trans,poly-cis-dolichyl phosphate + H(+) [RHEA:30635]
Member: glucosylceramide beta-1,4-galactosyltransferase (EC 2.4.1.274). Genes: B4galt6 (IFRKOW_R02408, A0A7K6PNF5), B4galt5 (IFRKOW_R10732, A0A7K6PRN0)
  a beta-D-glucosyl-(1<->1')-N-acylsphing-4-enine + UDP-alpha-D-galactose = a beta-D-Gal-(1->4)-beta-D-Glc-(1<->1)-Cer(d18:1(4E)) + UDP + H(+) [RHEA:31495]
Member: protein O-mannose beta-1,4-N-acetylglucosaminyltransferase (EC 2.4.1.312). Genes: Pomgnt2 (IFRKOW_R04235, A0A7K6Q150)
  3-O-(alpha-D-mannosyl)-L-threonyl-[protein] + UDP-N-acetyl-alpha-D-glucosamine = 3-O-(N-acetyl-beta-D-glucosaminyl-(1->4)-alpha-D-mannosyl)-L-threonyl-[protein] + UDP + H(+) [RHEA:37663]
Member: polypeptide N-acetylgalactosaminyltransferase (EC 2.4.1.41). Genes: Galnt3 (IFRKOW_R08973, A0A7K6P324), Galnt2 (IFRKOW_R02079, A0A7K6P3Z2), Galnt11 (IFRKOW_R04027, A0A7K6PE34), Galnt10 (IFRKOW_R07618, A0A7K6PG97), Galntl6 (IFRKOW_R13997, A0A7K6PGR6), Galnt7 (IFRKOW_R13999, A0A7K6PH99), Galnt16 (IFRKOW_R10474, A0A7K6PRR5), Galnt14 (IFRKOW_R03699, A0A7K6PVK5)
  L-threonyl-[protein] + UDP-N-acetyl-alpha-D-galactosamine = a 3-O-[N-acetyl-alpha-D-galactosaminyl]-L-threonyl-[protein] + UDP + H(+) [RHEA:52424]
  L-seryl-[protein] + UDP-N-acetyl-alpha-D-galactosamine = a 3-O-[N-acetyl-alpha-D-galactosaminyl]-L-seryl-[protein] + UDP + H(+) [RHEA:23956]
Member: ditrans,polycis-polyprenyl diphosphate synthase [(2E,6E)-farnesyl diphosphate specific] (EC 2.5.1.87). Genes: Nus1 (IFRKOW_R08008, A0A7K6P611)
  n isopentenyl diphosphate + (2E,6E)-farnesyl diphosphate = a di-trans,poly-cis-polyprenyl diphosphate + n diphosphate [RHEA:53008]
Member: D-ribitol-5-phosphate cytidylyltransferase (EC 2.7.7.40). Genes: Ispd (IFRKOW_R01821, A0A7K6P630)
  D-ribose 5-phosphate + CTP + H(+) = CDP-D-ribose + diphosphate [RHEA:53872]
  D-ribitol 5-phosphate + CTP + H(+) = CDP-L-ribitol + diphosphate [RHEA:12456]
  D-ribulose 5-phosphate + CTP + H(+) = CDP-D-ribulose + diphosphate [RHEA:53612]
Member. Genes: Pomgnt1 (IFRKOW_R02770, A0A7K6PRF6)
  3-O-(alpha-D-mannosyl)-L-threonyl-[protein] + UDP-N-acetyl-alpha-D-glucosamine = 3-O-(N-acetyl-beta-D-glucosaminyl-(1->2)-alpha-D-mannosyl)-L-threonyl-[protein] + UDP + H(+) [RHEA:54128]
Member. Genes: Fut7 (IFRKOW_R00572, A0A7K6PU09)
  an N-acetyl-alpha-neuraminyl-(2->3)-beta-D-galactosyl-(1->4)-N-acetyl-beta-D-glucosaminyl derivative + GDP-beta-L-fucose = an alpha-Neu5Ac-(2->3)-beta-D-Gal-(1->4)-[alpha-L-Fuc-(1->3)]-beta-D-GlcNAc derivative + GDP + H(+) [RHEA:56076]
Member: 4-galactosyl-N-acetylglucosaminide 3-alpha-L-fucosyltransferase (EC 2.4.1.152); 3-galactosyl-N-acetylglucosaminide 4-alpha-L-fucosyltransferase (EC 2.4.1.65). Genes: Fut3 (IFRKOW_R06878, A0A7K6PAV1)
  an N-acetyl-alpha-neuraminyl-(2->3)-beta-D-galactosyl-(1->4)-N-acetyl-beta-D-glucosaminyl derivative + GDP-beta-L-fucose = an alpha-Neu5Ac-(2->3)-beta-D-Gal-(1->4)-[alpha-L-Fuc-(1->3)]-beta-D-GlcNAc derivative + GDP + H(+) [RHEA:56076]
  a beta-D-galactosyl-(1->4)-N-acetyl-beta-D-glucosaminyl derivative + GDP-beta-L-fucose = a beta-D-galactosyl-(1->4)-[alpha-L-fucosyl-(1->3)]-N-acetyl-beta-D-glucosaminyl derivative + GDP + H(+) [RHEA:14257]
  an alpha-Neu5Ac-(2->3)-beta-D-Gal-(1->4)-beta-D-GlcNAc-(1->3)-beta-D-Gal-(1->4)-[alpha-L-Fuc-(1->3)]-beta-D-GlcNAc derivative + GDP-beta-L-fucose = an alpha-Neu5Ac-(2->3)-beta-D-Gal-(1->4)-[alpha-L-Fuc-(1->3)]-beta-D-GlcNAc-(1->3)-beta-D-Gal-(1->4)-[alpha-L-Fuc-(1->3)]-beta-D-GlcNAc derivative + GDP + H(+) [RHEA:52864]
  beta-D-galactosyl-(1->4)-N-acetyl-D-glucosamine + GDP-beta-L-fucose = beta-D-galactosyl-(1->4)-[alpha-L-fucosyl-(1->3)]-N-acetyl-D-glucosamine + GDP + H(+) [RHEA:62824]
  a beta-D-galactosyl-(1->3)-N-acetyl-beta-D-glucosaminyl derivative + GDP-beta-L-fucose = a beta-D-galactosyl-(1->3)-[alpha-L-fucosyl-(1->4)]-N-acetyl-beta-D-glucosaminyl derivative + GDP + H(+) [RHEA:23628]
  an alpha-Neu5Ac-(2->3)-beta-D-Gal-(1->3)-D-GlcNAc derivative + GDP-beta-L-fucose = an alpha-Neu5Ac-(2->3)-beta-D-Gal-(1->3)-[alpha-L-Fuc-(1->4)]-beta-D-GlcNAc derivative + GDP + H(+) [RHEA:62904]
Member: 4-galactosyl-N-acetylglucosaminide 3-alpha-L-fucosyltransferase (EC 2.4.1.152). Genes: Fut9 (IFRKOW_R14699, A0A7K6PBZ6)
  an N-acetyl-alpha-neuraminyl-(2->3)-beta-D-galactosyl-(1->4)-N-acetyl-beta-D-glucosaminyl derivative + GDP-beta-L-fucose = an alpha-Neu5Ac-(2->3)-beta-D-Gal-(1->4)-[alpha-L-Fuc-(1->3)]-beta-D-GlcNAc derivative + GDP + H(+) [RHEA:56076]
  a beta-D-galactosyl-(1->4)-N-acetyl-beta-D-glucosaminyl derivative + GDP-beta-L-fucose = a beta-D-galactosyl-(1->4)-[alpha-L-fucosyl-(1->3)]-N-acetyl-beta-D-glucosaminyl derivative + GDP + H(+) [RHEA:14257]
  an alpha-Neu5Ac-(2->3)-beta-D-Gal-(1->4)-beta-D-GlcNAc-(1->3)-beta-D-Gal-(1->4)-beta-D-GlcNAc derivative + GDP-beta-L-fucose = an alpha-Neu5Ac-(2->3)-beta-D-Gal-(1->4)-beta-D-GlcNAc-(1->3)-beta-D-Gal-(1->4)-[alpha-L-Fuc-(1->3)]-beta-D-GlcNAc derivative + GDP + H(+) [RHEA:68044]
  a neolactoside nLc4Cer + GDP-beta-L-fucose = a neolactoside III(3)-alpha-Fuc-nLc4Cer + GDP + H(+) [RHEA:48376]
  alpha-D-galactosyl-(1->3)-beta-D-galactosyl-(1->4)-N-acetyl-beta-D-glucosaminyl-(1->3)-beta-D-galactosyl-(1->4)-beta-D-glucosyl-(1<->1')-ceramide + GDP-beta-L-fucose = a neolactoside IV(3)-alpha-Gal,III(3)-alpha-Fuc-nLc4Cer + GDP + H(+) [RHEA:48380]
  beta-D-Gal-(1->4)-beta-D-GlcNAc-(1->3)-beta-D-Gal-(1->4)-D-Glc + GDP-beta-L-fucose = beta-D-Gal-(1->4)-[alpha-L-Fuc-(1->3)]-beta-D-GlcNAc-(1->3)-beta-D-Gal-(1->4)-D-Glc + GDP + H(+) [RHEA:77187]
  alpha-N-glycoloylneuraminosyl-(2->3)-beta-D-galactosyl-(1->4)-N-acetyl-beta-D-glucosaminyl-(1->3)-beta-D-galactosyl-(1->4)-N-acetyl-beta-D-glucosaminyl-(1->3)-beta-D-galactosyl-(1->4)-beta-D-glucosyl-(1<->1')-ceramide + GDP-beta-L-fucose = alpha-N-glycoloylneuraminosyl-(2->3)-beta-D-galactosyl-(1->4)-N-acetyl-beta-D-glucosaminyl-(1->3)-beta-D-galactosyl-(1->4)-[alpha-L-fucosyl-(1->3)]-N-acetyl-beta-D-glucosaminyl-(1->3)-beta-D-galactosyl-(1->4)-beta-D-glucosyl-(1<->1')-ceramide + GDP + H(+) [RHEA:48388]
  an alpha-L-Fuc-(1->2)-beta-D-Gal-(1->4)-beta-D-GlcNAc derivative + GDP-beta-L-fucose = an alpha-L-Fuc-(1->2)-beta-D-Gal-(1->4)-[alpha-L-Fuc-(1->3)]-beta-D-GlcNAc derivative + GDP + H(+) [RHEA:77191]
Member: 4-galactosyl-N-acetylglucosaminide 3-alpha-L-fucosyltransferase (EC 2.4.1.152). Genes: Fut4 (IFRKOW_R10458, A0A7K6PV61)
  an N-acetyl-alpha-neuraminyl-(2->3)-beta-D-galactosyl-(1->4)-N-acetyl-beta-D-glucosaminyl derivative + GDP-beta-L-fucose = an alpha-Neu5Ac-(2->3)-beta-D-Gal-(1->4)-[alpha-L-Fuc-(1->3)]-beta-D-GlcNAc derivative + GDP + H(+) [RHEA:56076]
  a beta-D-galactosyl-(1->4)-N-acetyl-beta-D-glucosaminyl derivative + GDP-beta-L-fucose = a beta-D-galactosyl-(1->4)-[alpha-L-fucosyl-(1->3)]-N-acetyl-beta-D-glucosaminyl derivative + GDP + H(+) [RHEA:14257]
  an alpha-Neu5Ac-(2->3)-beta-D-Gal-(1->4)-beta-D-GlcNAc-(1->3)-beta-D-Gal-(1->4)-beta-D-GlcNAc derivative + GDP-beta-L-fucose = an alpha-Neu5Ac-(2->3)-beta-D-Gal-(1->4)-beta-D-GlcNAc-(1->3)-beta-D-Gal-(1->4)-[alpha-L-Fuc-(1->3)]-beta-D-GlcNAc derivative + GDP + H(+) [RHEA:68044]
  an alpha-Neu5Ac-(2->3)-beta-D-Gal-(1->4)-beta-D-GlcNAc6S derivative + GDP-beta-L-fucose = an alpha-Neu5Ac-(2->3)-beta-D-Gal-(1->4)-[alpha-L-Fuc-(1->3)]-beta-D-GlcNAc6S derivative + GDP + H(+) [RHEA:62004]
Member. Genes: Uggt1 (IFRKOW_R05393, A0A7K6PPJ7)
  N(4)-(alpha-D-Man-(1->2)-alpha-D-Man-(1->2)-alpha-D-Man-(1->3)-[alpha-D-Man-(1->2)-alpha-D-Man-(1->3)-[alpha-D-Man-(1->2)-alpha-D-Man-(1->6)]-alpha-D-Man-(1->6)]-beta-D-Man-(1->4)-beta-D-GlcNAc-(1->4)-beta-D-GlcNAc)-L-asparaginyl-[protein] (N-glucan mannose isomer 9A1,2,3B1,2,3) + UDP-alpha-D-glucose = N(4)-(alpha-D-Glc-(1->3)-alpha-D-Man-(1->2)-alpha-D-Man-(1->2)-alpha-D-Man-(1->3)-[alpha-D-Man-(1->2)-alpha-D-Man-(1->3)-[alpha-D-Man-(1->2)-alpha-D-Man-(1->6)]-alpha-D-Man-(1->6)]-beta-D-Man-(1->4)-beta-D-GlcNAc-(1->4)-beta-D-GlcNAc)-L-asparaginyl-[protein] + UDP + H(+) [RHEA:61304]
Member: peptide-O-fucosyltransferase (EC 2.4.1.221). Genes: Fut11 (IFRKOW_R09019, A0A7K6P3X2), Pofut1 (IFRKOW_R05973, A0A7K6PYT7), Fut10 (IFRKOW_R11661, A0A7K6Q538)
  L-seryl-[protein] + GDP-beta-L-fucose = 3-O-(alpha-L-fucosyl)-L-seryl-[protein] + GDP + H(+) [RHEA:63644]
  L-threonyl-[protein] + GDP-beta-L-fucose = 3-O-(alpha-L-fucosyl)-L-threonyl-[protein] + GDP + H(+) [RHEA:70491]
Member: polyprenal reductase (EC 1.3.1.94); 3-oxo-5alpha-steroid 4-dehydrogenase (NADP(+)) (EC 1.3.1.22). Genes: Srd5a3 (IFRKOW_R00528, A0A7K6PBJ0)
  a di-trans,poly-cis-dolichal + NADP(+) = a di-trans,poly-cis-polyprenal + NADPH + H(+) [RHEA:80727]
  17beta-hydroxy-5alpha-androstan-3-one + NADP(+) = testosterone + NADPH + H(+) [RHEA:50820]
  a 3-oxo-5alpha-steroid + NADP(+) = a 3-oxo-Delta(4)-steroid + NADPH + H(+) [RHEA:54384]
  androst-4-ene-3,17-dione + NADPH + H(+) = 5alpha-androstan-3,17-dione + NADP(+) [RHEA:50816]
Other members. Genes: Dpm3 (IFRKOW_R14821, A0A7K6P3V2), Galnt9 (IFRKOW_R12030, A0A7K6P4H0), Dpm2 (IFRKOW_R11266, A0A7K6P5R8), B4galt3 (IFRKOW_R04902, A0A7K6P710), Ogt (IFRKOW_R01761, A0A7K6P7W1), Galnt1 (IFRKOW_R05218, A0A7K6PAK8), Ext1 (IFRKOW_R05732, A0A7K6PB55), Alg8 (IFRKOW_R13556, A0A7K6PCJ3), Alg9 (IFRKOW_R12424, A0A7K6PDC4), Ext1c (IFRKOW_R01257, A0A7K6PET6), Magt1 (IFRKOW_R11137, A0A7K6PL31), Ostc (IFRKOW_R00678, A0A7K6PQC2), Tmtc2 (IFRKOW_R07047, A0A7K6PRB1), Tmtc4 (IFRKOW_R07916, A0A7K6PRC8), Rpn1 (IFRKOW_R07170, A0A7K6PRG8), Pomt2 (IFRKOW_R09337, A0A7K6PUD8), Tusc3 (IFRKOW_R10037, A0A7K6PUX1), Ddost (IFRKOW_R13486, A0A7K6PVR0), Rpn2 (IFRKOW_R03131, A0A7K6PZH0), Galnt15_1 (IFRKOW_R07966, A0A7K6Q1K7), Galnt4 (IFRKOW_R14837, A0A7K6Q341), Tmtc3 (IFRKOW_R02590, A0A7K6Q4J4)
